Exchange and demand reactions in Muribaculaceae bacterium sp5 (metagenomic species pangenome msp_0476)
Subsystem of Gut microbiome atlas model msp_0476, a genome-scale metabolic model of Muribaculaceae bacterium sp5 (metagenomic species pangenome msp_0476). It holds 127 reactions.

Boundary reactions, boundary, both ways: Cl-; Cu2+; Mg; Ca2+; H2O; H2; Fe2+; fe3; L-Alanine; L-Arginine; L-Asparagine; L-Aspartate; L-Cysteine; L-Glutamate; L-Glutamine; L-Histidine; L-Isoleucine; L-Leucine; L-Lysine; L-Methionine; L-Phenylalanine; L-Threonine; L-Tryptophan; L-Tyrosine; L-Valine; Glycine; L-Proline; Mn2+; Co2+; Folate; H+; Zn2+; L-Serine.

Boundary reactions, boundary, enters the system: Sulfate; Phosphate; D-Glucose; Adenosine; AMP; Deoxyadenosine; Deoxycytidine; D-Ribose; Heme; HYXN; Inosine; LACT; L-Arabinose; Maltose; Niacin; Pyridoxal; Riboflavin; Sucrose; Thyminose; Uracil; Uridine; PAN; D-Fructose; beta D-Galactose; Starch.

Boundary reactions, boundary, closed by default: NH3; O2; Amylotriose; BIOT; Cytidine; Cytosine; D-Alanine; Deoxyguanosine; Deoxyinosine; Deoxyuridine; D-Serine; Glycerol; GSH; Guanine; Homocysteine; L-Inositol; Ornithine; PPi; XAN; 5'-Deoxyadenosine; Calomide; Cbl; Citrate; Cys-Gly; Glycolaldehyde; Maltohexaose; Methanol; N-Acetyl-D-glucosamine; Putrescine; Spermidine; Taurine; Thiamin; TRHL; Adenine; Nicotinamide; D-Glutamate; N-Acetyl-D-mannosamine; Siroheme; Menaquinone 7; 2-Demethylmenaquinone 8; Menaquinone 8; Ubiquinone-8; ABEE; Neu5Ac; Nicotinamide ribonucleotide; 1,2-Diacyl-sn-glycerol dioctadecanoyl; Oxalate; L-Fucose; Arabinan; Amylose; Melitose; H2O2; Sulfite.

Boundary reactions, boundary, leaves the system: Biomass; Butyrate; D-Lactate; Ethanol; Formate; Propionate; CO2; Acetate; Succinate; H2S; Acetaldehyde; Choline; Acetoacetate; Fumarate; indol; Isovaleric acid.